Organism: Tenacibaculum aiptasiae. Proteins placed by automatic annotation (unreviewed entries).

Sub-pathway: pyridoxal 5'-phosphate from pyridoxine 5'-phosphate
Step 1 of 1: pyridoxal 5'-phosphate synthase (EC 1.4.3.5). Genes: pdxH (F7018_16785, A0A7J5A7L8)
  pyridoxine 5'-phosphate + O2 = pyridoxal 5'-phosphate + H2O2 [RHEA:15149]
  pyridoxamine 5'-phosphate + O2 + H2O = pyridoxal 5'-phosphate + H2O2 + NH4(+) [RHEA:15817]

Pathway: pyridoxal 5'-phosphate salvage (cofactor metabolism) in Tenacibaculum aiptasiae.
